Organism: Blastococcus tunisiensis. Proteins placed by automatic annotation (unreviewed entries).

Sub-pathway: D-fructose 6-phosphate from N-acetylneuraminate
Step 5 of 5: glucosamine-6-phosphate deaminase (EC 3.5.99.6). Genes: nagB (SAMN05216574_11553, A0A1I2J5X9)
  alpha-D-glucosamine 6-phosphate + H2O = beta-D-fructose 6-phosphate + NH4(+) [RHEA:12172]

Pathway: N-acetylneuraminate degradation (amino-sugar metabolism) in Blastococcus tunisiensis.
